One subsystem of EMBL GEMs Caldisalinibacter kiritimatiensis L21 TH D2, a genome-scale metabolic model of Caldisalinibacter kiritimatiensis L21 TH D2: 3 reactions and 1 gene.
The model file names no subsystems; reactions are grouped by the subsystem or pathway that their identifiers have in BiGG, VMH, KEGG or MetaCyc, so a group may be only a fragment of its pathway.

- H2O + Trans-2-Methylbut-2-enoyl-CoA <-> (S)-3-Hydroxy-2-methylbutyryl-CoA in the cytosol. 2 Methylprop 2 enoyl CoA  2 Methylbut 2 enoyl CoA (EC 4.2.1.17), no gene assigned.
- NAD+ + (S)-3-Hydroxy-2-methylbutyryl-CoA <-> H+ + NADH + 2-Methyl-3-acetoacetyl-CoA in the cytosol. 3 hydroxyacyl CoA dehydrogenase  2 Methylacetoacetyl CoA (EC 1.1.1.35), no gene assigned.
- CoA + 2-Methyl-3-acetoacetyl-CoA -> Acetyl-CoA + Propanoyl-CoA in the cytosol. 2-Methylacetyl-CoA thiolase (EC 2.3.1.9), encoded by WP_006315119.1.

Subsystem: Valine, leucine and isoleucine degradation